MapMan bin: Clade-specific metabolism > Brassicaceae > glucosinolate biosynthesis
Species: Lupinus albus
Database: MapMan bin assignment (PLAZA 5.0)
Identifier: 30.1.1
Parent bin: Clade-specific metabolism > Brassicaceae
Child terms with annotated genes: Clade-specific metabolism > Brassicaceae > glucosinolate biosynthesis > secondary modifications (1); Clade-specific metabolism > Brassicaceae > glucosinolate biosynthesis > methylthioalkylmalate isomerase heterodimer (3); Clade-specific metabolism > Brassicaceae > glucosinolate biosynthesis > methylthioalkylmalate dehydrogenase (IPMDH) (2); Clade-specific metabolism > Brassicaceae > glucosinolate biosynthesis > benzenic and indolic core structure (3); Clade-specific metabolism > Brassicaceae > glucosinolate biosynthesis > gamma-glutamyl peptidase (5)

Clade-specific metabolism > Brassicaceae > glucosinolate biosynthesis > secondary modifications (1):
- Lalb_Chr04g0257991

Clade-specific metabolism > Brassicaceae > glucosinolate biosynthesis > methylthioalkylmalate isomerase heterodimer (3):
- Lalb_Chr11g0067221
- Lalb_Chr23g0271781
- Lalb_Chr25g0279491

Clade-specific metabolism > Brassicaceae > glucosinolate biosynthesis > methylthioalkylmalate dehydrogenase (IPMDH) (2):
- Lalb_Chr14g0373941
- Lalb_Chr24g0395371

Clade-specific metabolism > Brassicaceae > glucosinolate biosynthesis > benzenic and indolic core structure (3):
Lalb_Chr07g0189071, Lalb_Chr10g0106541, Lalb_Chr15g0081631

Clade-specific metabolism > Brassicaceae > glucosinolate biosynthesis > gamma-glutamyl peptidase (5):
Lalb_Chr05g0217921, Lalb_Chr09g0326951, Lalb_Chr09g0326961, Lalb_Chr11g0072451, Lalb_Chr18g0060381
